Enzyme: Hspb2
Organism: Rattus norvegicus (translated from human by orthology)
Modification: phosphorylation
Protein name: Heat shock protein beta-2

Substrates and sites (the sources may list a subunit or partner of the modifying enzyme):
- Mapkapk3: Ser80 [KEA; PMID 8774846]